Mc4r
Organism: Rattus norvegicus (translated from human by orthology)
Evidence: text mining, prediction, high-throughput screens or automatic expansion of pathway diagrams; not curated as such by hand
Identifier: P70596
Protein name: Melanocortin receptor 4

Text-mined or predicted regulation:
1. Prkca acts on Mc4r [NetworKIN; PMID 17570479]
2. A6K3I4 induces transcription of Mc4r [ExTRI; PMID 21664420]
3. Transcription factors without a cited paper, each regulates transcription of Mc4r: A0A8I5ZMQ8, Foxa1, Gata2, Prdm14, Tal1 [PAZAR, DoRothEA confidence D]
4. Phosphorylation at Thr312 by Prkca [KEA; PMID 17570479]